L-valine biosynthesis in Frigidibacter albus

Class: Amino-acid biosynthesis. Proteins placed by automatic annotation (unreviewed entries).

Sub-pathway: L-valine from pyruvate
Step 1 of 4: acetolactate synthase (EC 2.2.1.6). Genes: ilvN (GS660_15895, A0A6L8VJN9), GS660_15905 (A0A6L8VN36)
  2 pyruvate + H(+) = (2S)-2-acetolactate + CO2 [RHEA:25249]
Step 2 of 4: ketol-acid reductoisomerase (NADP(+)) (EC 1.1.1.86); ketol-acid reductoisomerase [NAD(P)(+)] (EC 1.1.1.383). Genes: ilvC (GS660_13220, A0A6L8VHY5)
  (2R)-2,3-dihydroxy-3-methylbutanoate + NADP(+) = (2S)-2-acetolactate + NADPH + H(+) [RHEA:22068]
  (2R,3R)-2,3-dihydroxy-3-methylpentanoate + NADP(+) = (S)-2-ethyl-2-hydroxy-3-oxobutanoate + NADPH + H(+) [RHEA:13493]
Step 3 of 4: dihydroxy-acid dehydratase (EC 4.2.1.9). Genes: ilvD (GS660_15195, A0A6L8VLM9)
  (2R,3R)-2,3-dihydroxy-3-methylpentanoate = (S)-3-methyl-2-oxopentanoate + H2O [RHEA:27694]
  (2R)-2,3-dihydroxy-3-methylbutanoate = 3-methyl-2-oxobutanoate + H2O [RHEA:24809]
Step 4 of 4: branched-chain-amino-acid transaminase (EC 2.6.1.42). Genes: ilvE (GS660_11090, A0A6L8VGY9)
  L-valine + 2-oxoglutarate = 3-methyl-2-oxobutanoate + L-glutamate [RHEA:24813]
  L-leucine + 2-oxoglutarate = 4-methyl-2-oxopentanoate + L-glutamate [RHEA:18321]
  L-isoleucine + 2-oxoglutarate = (S)-3-methyl-2-oxopentanoate + L-glutamate [RHEA:24801]
